Organism: Halomonas organivorans. Proteins placed by automatic annotation (unreviewed entries).

Sub-pathway: S-methyl-5-thio-alpha-D-ribose 1-phosphate from S-methyl-5'-thioadenosine (hydrolase route)
Step 1 of 2: adenosylhomocysteine nucleosidase (EC 3.2.2.9); methylthioadenosine nucleosidase (EC 3.2.2.16). Genes: mtnN (FHR96_001666, A0A7W5BXB4)
  S-methyl-5'-thioadenosine + H2O = 5-(methylsulfanyl)-D-ribose + adenine [RHEA:13617]
  5'-deoxyadenosine + H2O = 5-deoxy-D-ribose + adenine [RHEA:29859]
  S-adenosyl-L-homocysteine + H2O = S-(5-deoxy-D-ribos-5-yl)-L-homocysteine + adenine [RHEA:17805]

Pathway: L-methionine biosynthesis via salvage pathway (amino-acid biosynthesis) in Halomonas organivorans.
